AGORA2 Moraxella canis CCUG 8415A 8415T1: Thiamine metabolism
Organism: Moraxella canis CCUG 8415A 8415T1
7 reactions and 7 genes.
Reactions are grouped by the subsystem they have in other AGORA2 strains.

1. 4-amino-5-hydroxymethyl-2-methylpyrimidine synthetase
   5-amino-1-(5-phospho-D-ribosyl)imidazole + Water -> 4-Amino-5-hydroxymethyl-2-methylpyrimidine + glycolaldehyde + 0.5 O2 + hydrogenphosphate  (cytoplasm)
   Genes: B0180_RS06100
   MetaNetX MNXR80464

2. hydroxymethylpyrimidine kinase (ATP), EC 2.7.1.49
   4-Amino-5-hydroxymethyl-2-methylpyrimidine + ATP -> 4-Amino-2-methyl-5-phosphomethylpyrimidine + ADP + proton  (cytoplasm)
   Genes: B0180_RS08355
   MetaNetX MNXR2985

3. phosphomethylpyrimidine kinase, EC 2.7.4.7
   4-Amino-2-methyl-5-phosphomethylpyrimidine + ATP -> 2-Methyl-4-amino-5-hydroxymethylpyrimidine diphosphate + ADP  (cytoplasm)
   Genes: B0180_RS08355
   MetaNetX MNXR69768

4. thiamine-phosphate diphosphorylase, EC 2.5.1.3
   2-Methyl-4-amino-5-hydroxymethylpyrimidine diphosphate + 4-Methyl-5-(2-phosphoethyl)-thiazole + proton -> Diphosphate + Thiamin monophosphate  (cytoplasm)
   Genes: B0180_RS06905
   MetaNetX MNXR55960

5. thiamine-phosphate kinase, EC 2.7.4.16
   ATP + Thiamin monophosphate -> ADP + Thiamine diphosphate  (cytoplasm)
   Genes: B0180_RS05365

6. 4-amino-2-methyl-5-phosphomethylpyrimidine synthetase
   5-amino-1-(5-phospho-D-ribosyl)imidazole + Water + Nicotinamide adenine dinucleotide -> 4-Amino-2-methyl-5-phosphomethylpyrimidine + 2 Formate + 3 proton + Nicotinamide adenine dinucleotide - reduced  (cytoplasm)
   MetaNetX MNXR68362

7. thiazole phosphate synthesis
   ATP + L-cysteine + 1-deoxy-D-xylulose 5-phosphate + L-tyrosine -> 4-Hydroxy-benzyl alcohol + 4-Methyl-5-(2-phosphoethyl)-thiazole + L-alanine + AMP + Carbon dioxide + Water + proton + Diphosphate  (cytoplasm)
   Genes: B0180_RS03885 and unknown genes and B0180_RS07850 and B0180_RS02580
   MetaNetX MNXR69971